Pathway: RNA degradation - Achromobacter insolitus
KEGG pathway ais03018
Organism: Achromobacter insolitus (Prokaryotes > Bacteria > Betaproteobacteria > Achromobacter)
The steps and any description are KEGG's general ones. This genome's genes are matched to them by orthology.
Class: Genetic Information Processing > Folding, sorting and degradation

Genes
* BUW96_21870: RNA pyrophosphohydrolase [K08311; EC 3.6.1.-]
* BUW96_18735: ribonuclease E/G [K08300; EC 3.1.26.12]
* BUW96_18350: phosphopyruvate hydratase [K01689; EC 4.2.1.11]
* BUW96_20040: polyribonucleotide nucleotidyltransferase [K00962; EC 2.7.7.8]
* BUW96_20665: ATP-dependent RNA helicase [K11927; EC 5.6.2.7]
* BUW96_00480: ribonuclease R [K12573; EC 3.1.13.1]
* BUW96_20805: DNA helicase RecQ [K03654; EC 5.6.2.4]
* BUW96_01030: transcription termination factor Rho [K03628]
* BUW96_20380: molecular chaperone DnaK [K04043]
* BUW96_16310: molecular chaperone GroEL [K04077; EC 5.6.1.7]
* BUW96_29085: chaperonin GroL [K04077; EC 5.6.1.7]
* BUW96_01260: RNA-binding protein Hfq [K03666]
* BUW96_13675: polyphosphate kinase 1 [K00937; EC 2.7.4.1]
* BUW96_10785: polyphosphate kinase 2 [K22468; EC 2.7.4.34]
* BUW96_10660: polyphosphate kinase 2 [K22468; EC 2.7.4.34]
* BUW96_21170: polynucleotide adenylyltransferase PcnB [K00970; EC 2.7.7.19]
